Pathway: Glycolysis / Gluconeogenesis - Xanthomonas campestris pv. campestris ATCC 33913
KEGG pathway xcc00010
Organism: Xanthomonas campestris pv. campestris ATCC 33913 (Prokaryotes > Bacteria > other Gammaproteobacteria > Xanthomonas)
Derived from the reference map by orthology, which does not show that the pathway is active here.
Class: Metabolism > Carbohydrate metabolism

Glycolysis is the process of converting glucose into pyruvate and generating small amounts of ATP (energy) and NADH (reducing power). It is a central pathway that produces important precursor metabolites: six-carbon compounds of glucose-6P and fructose-6P and three-carbon compounds of glycerone-P, glyceraldehyde-3P, glycerate-3P, phosphoenolpyruvate, and pyruvate. Acetyl-CoA, another important precursor metabolite, is produced by oxidative decarboxylation of pyruvate. When the enzyme genes of this pathway are examined in completely sequenced genomes, the reaction steps of three-carbon compounds from glycerone-P to pyruvate form a conserved core module, which is found in almost all organisms and which sometimes contains operon structures in bacterial genomes. Gluconeogenesis is a synthesis pathway of glucose from noncarbohydrate precursors. It is essentially a reversal of glycolysis with minor variations of alternative paths.

Glycolysis (Embden-Meyerhof pathway), glucose => pyruvate (module M00001, complete in this genome):
(1) alpha-D-Glucose => alpha-D-Glucose 6-phosphate. ATP + alpha-D-Glucose <=> ADP + alpha-D-Glucose 6-phosphate (R01786, EC 2.7.1.2). Catalysed by glucokinase: glk (XCC2137), glk (XCC2886), glk (XCC2943).
(2) alpha-D-Glucose 6-phosphate <=> D-Fructose 6-phosphate (R13199, EC 5.3.1.9). Catalysed by glucose-6-phosphate isomerase: pgi (XCC1771).
(3) D-Fructose 6-phosphate => D-Fructose 1,6-bisphosphate. ATP + D-Fructose 6-phosphate <=> ADP + D-Fructose 1,6-bisphosphate (R00756, EC 2.7.1.11). Catalysed by ATP-dependent phosphofructokinase / diphosphate-dependent phosphofructokinase: pfkA (XCC3292).
(4) D-Fructose 1,6-bisphosphate <=> Glycerone phosphate + D-Glyceraldehyde 3-phosphate (R01068, EC 4.1.2.13). Catalysed by fructose-bisphosphate aldolase, class I: XCC3185.
(5) Glycerone phosphate <=> D-Glyceraldehyde 3-phosphate. D-Glyceraldehyde 3-phosphate <=> Glycerone phosphate (R01015, EC 5.3.1.1). Catalysed by triosephosphate isomerase (TIM): tpiA (XCC2531).
(6) D-Glyceraldehyde 3-phosphate <=> 3-Phospho-D-glyceroyl phosphate. D-Glyceraldehyde 3-phosphate + Orthophosphate + NAD+ <=> 3-Phospho-D-glyceroyl phosphate + NADH + H+ (R01061, EC 1.2.1.12). Catalysed by glyceraldehyde 3-phosphate dehydrogenase (phosphorylating): gapA (XCC3192).
(7) 3-Phospho-D-glyceroyl phosphate <=> 3-Phospho-D-glycerate. ATP + 3-Phospho-D-glycerate <=> ADP + 3-Phospho-D-glyceroyl phosphate (R01512, EC 2.7.2.3). Catalysed by phosphoglycerate kinase: pgk (XCC3188).
(8) 3-Phospho-D-glycerate <=> 2-Phospho-D-glycerate. 2-Phospho-D-glycerate <=> 3-Phospho-D-glycerate (R01518, EC 5.4.2.11). Catalysed by 2,3-bisphosphoglycerate-dependent phosphoglycerate mutase: XCC0747, gpm (XCC2712).
(9) 2-Phospho-D-glycerate <=> Phosphoenolpyruvate. 2-Phospho-D-glycerate <=> Phosphoenolpyruvate + H2O (R00658, EC 4.2.1.11). Catalysed by enolase 1/2/3: eno (XCC1700).
(10) Phosphoenolpyruvate => Pyruvate. ATP + Pyruvate <=> ADP + Phosphoenolpyruvate (R00200, EC 2.7.1.40). Catalysed by pyruvate kinase: pykA (XCC3186).

Pyruvate oxidation, pyruvate => acetyl-CoA (module M00307, complete in this genome):
(1) Pyruvate + Thiamin diphosphate => 2-(alpha-Hydroxyethyl)thiamine diphosphate. Pyruvate + Thiamin diphosphate <=> 2-(alpha-Hydroxyethyl)thiamine diphosphate + CO2 (R00014, EC 1.2.4.1). Catalysed by pyruvate dehydrogenase E1 component: aceE (XCC3625).
(2) 2-(alpha-Hydroxyethyl)thiamine diphosphate + Enzyme N6-(lipoyl)lysine <=> [Dihydrolipoyllysine-residue acetyltransferase] S-acetyldihydrolipoyllysine + Thiamin diphosphate (R03270, EC 1.2.4.1). Catalysed by pyruvate dehydrogenase E1 component: aceE.
(3) [Dihydrolipoyllysine-residue acetyltransferase] S-acetyldihydrolipoyllysine <=> Acetyl-CoA + Enzyme N6-(dihydrolipoyl)lysine. Acetyl-CoA + Enzyme N6-(dihydrolipoyl)lysine <=> CoA + [Dihydrolipoyllysine-residue acetyltransferase] S-acetyldihydrolipoyllysine (R02569, EC 2.3.1.12). Catalysed by pyruvate dehydrogenase E2 component (dihydrolipoyllysine-residue acetyltransferase): phdB (XCC0542).
Alternative to steps 1-3: Pyruvate => Acetyl-CoA. Pyruvate + CoA + NAD+ <=> Acetyl-CoA + CO2 + NADH + H+ (R00209, EC 1.2.1.104). Catalysed by pyruvate dehydrogenase E1 component: aceE; dihydrolipoyl dehydrogenase: lpdA (XCC0544), ldp (XCC1485); pyruvate dehydrogenase E2 component (dihydrolipoyllysine-residue acetyltransferase): phdB.
(4) Enzyme N6-(dihydrolipoyl)lysine <=> Enzyme N6-(lipoyl)lysine. Enzyme N6-(dihydrolipoyl)lysine + NAD+ <=> Enzyme N6-(lipoyl)lysine + NADH + H+ (R07618, EC 1.8.1.4). Catalysed by dihydrolipoyl dehydrogenase: lpdA, ldp.

Further reactions:
D-Fructose 1,6-bisphosphate => D-Fructose 6-phosphate. D-Fructose 1,6-bisphosphate + H2O <=> D-Fructose 6-phosphate + Orthophosphate (R00762, EC 3.1.3.11). Catalysed by fructose-1,6-bisphosphatase I: cbbFC (XCC0096).
alpha-D-Glucose <=> beta-D-Glucose (R01602, EC 5.1.3.3). Catalysed by aldose 1-epimerase: galM (XCC1192).
beta-D-Glucose => beta-D-Glucose 6-phosphate. ATP + beta-D-Glucose <=> ADP + beta-D-Glucose 6-phosphate (R01600, EC 2.7.1.2). Catalysed by glucokinase: glk.
alpha-D-Glucose 6-phosphate <=> beta-D-Glucose 6-phosphate (R02739, EC 5.1.3.15, 5.3.1.9). Catalysed by glucose-6-phosphate 1-epimerase: XCC4157; glucose-6-phosphate isomerase: pgi.
alpha-D-Glucose 6-phosphate <=> beta-D-Fructose 6-phosphate (R02740, EC 5.3.1.9). Catalysed by glucose-6-phosphate isomerase: pgi.
D-Fructose 6-phosphate <=> D-Fructose 1,6-bisphosphate. Diphosphate + D-Fructose 6-phosphate <=> Orthophosphate + D-Fructose 1,6-bisphosphate (R00764, EC 2.7.1.90). Catalysed by ATP-dependent phosphofructokinase / diphosphate-dependent phosphofructokinase: pfkA.
Pyruvate <=> Phosphoenolpyruvate. ATP + Pyruvate + H2O <=> AMP + Phosphoenolpyruvate + Orthophosphate (R00199, EC 2.7.9.2). Catalysed by pyruvate, water dikinase: ppsA (XCC2166).
Acetate => Acetyl-CoA. ATP + Acetate + CoA <=> AMP + Diphosphate + Acetyl-CoA (R00235, EC 6.2.1.1). Catalysed by acetyl-CoA synthetase: acs (XCC4060).
Acetaldehyde <=> Acetate. Acetaldehyde + NAD+ + H2O <=> Acetate + NADH + H+ (R00710, EC 1.2.1.3). Catalysed by aldehyde dehydrogenase (NAD+): badH (XCC0809).
Acetaldehyde <=> Acetate. Acetaldehyde + NADP+ + H2O <=> Acetate + NADPH + H+ (R00711, EC 1.2.1.-). Catalysed by aldehyde dehydrogenase: aldA (XCC0101).
Ethanol <=> Acetaldehyde. Ethanol + NADP+ <=> Acetaldehyde + NADPH + H+ (R00746, EC 1.1.1.2). Catalysed by alcohol dehydrogenase (NADP+): yahK (XCC0029).
Ethanol <=> Acetaldehyde. Ethanol + NAD+ <=> Acetaldehyde + NADH + H+ (R00754, EC 1.1.1.1). Catalysed by S-(hydroxymethyl)glutathione dehydrogenase / alcohol dehydrogenase: XCC3389, adhC (XCC3475).
D-Glucose 1-phosphate => alpha-D-Glucose. D-Glucose 1-phosphate + H2O <=> alpha-D-Glucose + Orthophosphate (R00947, EC 3.1.3.10). Catalysed by glucose-1-phosphatase: XCC3280.
D-Glucose 1-phosphate <=> alpha-D-Glucose 6-phosphate (R00959, EC 5.4.2.2). Catalysed by phosphomannomutase / phosphoglucomutase: xanA (XCC0626), algC (XCC3857).

Compounds on the reference map, across all species:
Pyruvate; Acetyl-CoA; D-Glucose; Acetate; Oxaloacetate; Thiamin diphosphate; Phosphoenolpyruvate; Acetaldehyde; D-Fructose 6-phosphate; D-Glucose 1-phosphate; Glycerone phosphate; D-Glyceraldehyde 3-phosphate; (S)-Lactate; 3-Phospho-D-glycerate; beta-D-Glucose; 3-Phospho-D-glyceroyl phosphate; alpha-D-Glucose; D-Fructose 1,6-bisphosphate; Ethanol; 2-Phospho-D-glycerate; alpha-D-Glucose 6-phosphate; 2,3-Bisphospho-D-glycerate; beta-D-Glucose 6-phosphate; Salicin; 2-(alpha-Hydroxyethyl)thiamine diphosphate; Arbutin; Arbutin 6-phosphate; Salicin 6-phosphate; Enzyme N6-(lipoyl)lysine; Enzyme N6-(dihydrolipoyl)lysine; [Dihydrolipoyllysine-residue acetyltransferase] S-acetyldihydrolipoyllysine

Modules complete in this genome:
Glycolysis, core module involving three-carbon compounds (M00002)
Glycolysis (Embden-Meyerhof pathway), glucose => pyruvate (M00001)
Pyruvate oxidation, pyruvate => acetyl-CoA (M00307)

Related pathways:
Citrate cycle (TCA cycle); Pentose phosphate pathway; Starch and sucrose metabolism; Pyruvate metabolism; Propanoate metabolism; Carbon fixation by Calvin cycle
